Photosynthesis > photophosphorylation > Cytb6/f to PS-I electron carriers > plastocyanin copper-protein (PetE)
Marchantia polymorpha, MapMan bin assignment (PLAZA 5.0)

Identifier: 1.1.3.1
Parent bin: Photosynthesis > photophosphorylation > Cytb6/f to PS-I electron carriers

Genes assigned to this bin (1):
- Mapoly0080s0027
